Organism: Mesohalobacter halotolerans. Proteins placed by automatic annotation (unreviewed entries).

Sub-pathway: glycine from L-threonine
Step 2 of 2: glycine C-acetyltransferase (EC 2.3.1.29). Genes: kbl (FCN74_03415, A0A4U5TW62)
  glycine + acetyl-CoA = (2S)-2-amino-3-oxobutanoate + CoA [RHEA:20736]

Pathway: L-threonine degradation via oxydo-reductase pathway (amino-acid degradation) in Mesohalobacter halotolerans.
